Organism: Prunus mume
Source: PlantRegMap
Method: promoter scan with the factor's binding motif, no further support

Genes with the motif in their promoter (279):
LOC103318539, LOC103318644, LOC103318751, LOC103319001, LOC103319028, LOC103319034, LOC103319171, LOC103319254, LOC103319319, LOC103319413, LOC103319424, LOC103319732, LOC103319987, LOC103320048, LOC103320102, LOC103320130, LOC103320234, LOC103320632, LOC103320648, LOC103320681, LOC103320737, LOC103320749, LOC103320855, LOC103320957, LOC103321200,
LOC103321370, LOC103321482, LOC103321485, LOC103321501, LOC103321607, LOC103321649, LOC103321774, LOC103321818, LOC103321824, LOC103321903, LOC103321973, LOC103321984, LOC103322299, LOC103322410, LOC103322526, LOC103322622, LOC103322624, LOC103322727, LOC103322788, LOC103322971, LOC103323093, LOC103323150, LOC103323159, LOC103323172, LOC103323239,
LOC103323293, LOC103323342, LOC103323370, LOC103323436, LOC103323459, LOC103323607, LOC103323724, LOC103323795, LOC103323835, LOC103323837, LOC103323964, LOC103323991, LOC103324024, LOC103324184, LOC103324219, LOC103324299, LOC103324553, LOC103324713, LOC103324740, LOC103324839, LOC103325364, LOC103325409, LOC103325447, LOC103325635, LOC103325713,
LOC103325823, LOC103325846, LOC103325860, LOC103325900, LOC103325954, LOC103326329, LOC103326423, LOC103326441, LOC103326532, LOC103326573, LOC103326777, LOC103327054, LOC103327127, LOC103327209, LOC103327210, LOC103327374, LOC103327431, LOC103327612, LOC103327838, LOC103327882, LOC103327981, LOC103328079, LOC103328110, LOC103328167, LOC103328416,
LOC103328441, LOC103328589, LOC103328611, LOC103329191, LOC103329212, LOC103329343, LOC103329426, LOC103329458, LOC103329529, LOC103329579, LOC103329581, LOC103329691, LOC103329789, LOC103329849, LOC103329940, LOC103329969, LOC103330097, LOC103330178, LOC103330212, LOC103330360, LOC103330677, LOC103330730, LOC103330935, LOC103330937, LOC103330949,
LOC103331006, LOC103331057, LOC103331384, LOC103331630, LOC103331832, LOC103331874, LOC103331900, LOC103332035, LOC103332344, LOC103332395, LOC103332400, LOC103332577, LOC103332615, LOC103332669, LOC103332728, LOC103332862, LOC103332949, LOC103333109, LOC103333176, LOC103333188, LOC103333238, LOC103333248, LOC103333545, LOC103333596, LOC103333719,
LOC103333847, LOC103333920, LOC103333942, LOC103334020, LOC103334186, LOC103334302, LOC103334311, LOC103334507, LOC103334525, LOC103334997, LOC103335138, LOC103335341, LOC103335470, LOC103335570, LOC103335692, LOC103335775, LOC103335834, LOC103335861, LOC103335906, LOC103335961, LOC103335984, LOC103336051, LOC103336053, LOC103336075, LOC103336269,
LOC103336436, LOC103336592, LOC103336710, LOC103336743, LOC103336746, LOC103336824, LOC103336834, LOC103336901, LOC103336960, LOC103337044, LOC103337275, LOC103337311, LOC103337477, LOC103337536, LOC103337761, LOC103337808, LOC103337923, LOC103337976, LOC103338023, LOC103338165, LOC103338499, LOC103338542, LOC103338603, LOC103338729, LOC103338977,
LOC103339075, LOC103339095, LOC103339134, LOC103339453, LOC103339607, LOC103339682, LOC103339683, LOC103339803, LOC103339814, LOC103339883, LOC103340030, LOC103340074, LOC103340083, LOC103340105, LOC103340147, LOC103340805, LOC103340830, LOC103341034, LOC103341224, LOC103341232, LOC103341328, LOC103341405, LOC103341580, LOC103341616, LOC103341799,
LOC103341894, LOC103342022, LOC103342174, LOC103342273, LOC103342275, LOC103342342, LOC103342418, LOC103342439, LOC103342475, LOC103342476, LOC103342588, LOC103342765, LOC103342794, LOC103342976, LOC103343003, LOC103343092, LOC103343283, LOC103343390, LOC103343452, LOC103343457, LOC103343652, LOC103343872, LOC103344012, LOC103344062, LOC103344142,
LOC103344160, LOC103344286, LOC103344571, LOC103344572, LOC103344581, LOC103344603, LOC103344650, LOC103344708, LOC107880140, LOC107880252, LOC107880277, LOC107880322, LOC107880681, LOC107880712, LOC107880729, LOC107880906, LOC107881008, LOC107881098, LOC107881237, LOC107881345, LOC107881359, LOC107881363, LOC107881410, LOC107881453, LOC107881563,
LOC107881696, LOC107881925, LOC107881949, TRNAG-UCC

Regulon: LOC103342403 targets
